Menaquinone biosynthesis in Erithacus rubecula

Class: Quinol/quinone metabolism. Proteins placed by automatic annotation (unreviewed entries).

Member: 4-hydroxybenzoate polyprenyltransferase (EC 2.5.1.39). Genes: Ubiad1 (ERIRUB_R03008, A0A7K7GHE1)
  menadiol + (2E,6E,10E)-geranylgeranyl diphosphate = menaquinol-4 + diphosphate [RHEA:74083]
  all-trans-decaprenyl diphosphate + 4-hydroxybenzoate = 4-hydroxy-3-(all-trans-decaprenyl)benzoate + diphosphate [RHEA:44564]
